Organism: Sequoiadendron giganteum
Source: MapMan bin assignment (PLAZA 5.0)

Genes assigned to this bin (1):
- SEGI_10383

MapMan bin: Protein biosynthesis > organelle machinery > plastidial ribosome > large ribosomal subunit proteome > component psRPL19
Identifier: 17.7.2.1.17
Parent bin: Protein biosynthesis > organelle machinery > plastidial ribosome > large ribosomal subunit proteome
